L-arginine biosynthesis in Blastococcus aggregatus

Class: Amino-acid biosynthesis. Proteins placed by automatic annotation (unreviewed entries).

Sub-pathway: N(2)-acetyl-L-ornithine from L-glutamate
Step 1 of 4: amino-acid N-acetyltransferase (EC 2.3.1.1); glutamate N-acetyltransferase (EC 2.3.1.35). Genes: argJ (SAMN05660748_3222, A0A285V8N7)
  L-glutamate + acetyl-CoA = N-acetyl-L-glutamate + CoA + H(+) [RHEA:24292]
  N(2)-acetyl-L-ornithine + L-glutamate = N-acetyl-L-glutamate + L-ornithine [RHEA:15349]
Step 2 of 4: acetylglutamate kinase (EC 2.7.2.8). Genes: argB (SAMN05660748_3221, A0A285VDA2)
  N-acetyl-L-glutamate + ATP = N-acetyl-L-glutamyl 5-phosphate + ADP [RHEA:14629]
Step 3 of 4: N-acetyl-gamma-glutamyl-phosphate reductase (EC 1.2.1.38). Genes: argC (SAMN05660748_3223, A0A285V8Y3)
  N-acetyl-L-glutamate 5-semialdehyde + phosphate + NADP(+) = N-acetyl-L-glutamyl 5-phosphate + NADPH + H(+) [RHEA:21588]

Sub-pathway: carbamoyl phosphate from bicarbonate
Step 1 of 1: carbamoyl-phosphate synthase (glutamine-hydrolyzing) (EC 6.3.5.5). Genes: carA (SAMN05660748_3317, A0A285V8W6)
  hydrogencarbonate + L-glutamine + 2 ATP + H2O = carbamoyl phosphate + L-glutamate + 2 ADP + phosphate + 2 H(+) [RHEA:18633]
  L-glutamine + H2O = L-glutamate + NH4(+) [RHEA:15889]
Step 1 of 1: carbamoyl-phosphate synthase (glutamine-hydrolyzing) (EC 6.3.5.5); carbamoyl-phosphate synthase (ammonia) (EC 6.3.4.16). Genes: carB (SAMN05660748_3316, A0A285V8Y2)
  hydrogencarbonate + L-glutamine + 2 ATP + H2O = carbamoyl phosphate + L-glutamate + 2 ADP + phosphate + 2 H(+) [RHEA:18633]
  hydrogencarbonate + NH4(+) + 2 ATP = carbamoyl phosphate + 2 ADP + phosphate + 2 H(+) [RHEA:18029]

Sub-pathway: L-arginine from L-ornithine and carbamoyl phosphate
Step 2 of 3: argininosuccinate synthase (EC 6.3.4.5). Genes: argG (SAMN05660748_2552, A0A285V6Z1)
  L-citrulline + L-aspartate + ATP = 2-(N(omega)-L-arginino)succinate + AMP + diphosphate + H(+) [RHEA:10932]
Step 3 of 3: argininosuccinate lyase (EC 4.3.2.1). Genes: argH (SAMN05660748_3217, A0A285V941)
  2-(N(omega)-L-arginino)succinate = fumarate + L-arginine [RHEA:24020]

Not placed at a step:
Other members. Genes: argR (SAMN05660748_3218, A0A285VA55)
